Pathway: Lysine biosynthesis - Gloeobacter morelensis
KEGG pathway gml00300
Organism: Gloeobacter morelensis (Prokaryotes > Bacteria > Cyanobacteriota > Gloeobacter)
Genes are placed on KEGG's reference pathway by orthology. The organism may not use every step.
Class: Metabolism > Amino acid metabolism

Lysine biosynthesis, DAP aminotransferase pathway, aspartate => lysine (module M00527, complete in this genome)
Step 1: L-Aspartate => 4-Phospho-L-aspartate. ATP + L-Aspartate <=> ADP + 4-Phospho-L-aspartate (R00480, EC 2.7.2.4). Catalysed by aspartate kinase: ISF26_08415.
Step 2: 4-Phospho-L-aspartate => L-Aspartate 4-semialdehyde. L-Aspartate 4-semialdehyde + Orthophosphate + NADP+ <=> 4-Phospho-L-aspartate + NADPH + H+ (R02291, EC 1.2.1.11). Catalysed by aspartate-semialdehyde dehydrogenase: ISF26_11595.
Step 3: L-Aspartate 4-semialdehyde => (2S,4S)-4-Hydroxy-2,3,4,5-tetrahydrodipicolinate. L-Aspartate 4-semialdehyde + Pyruvate <=> (2S,4S)-4-Hydroxy-2,3,4,5-tetrahydrodipicolinate + H2O (R10147, EC 4.3.3.7). Catalysed by 4-hydroxy-tetrahydrodipicolinate synthase: dapA (ISF26_11600).
Step 4: (2S,4S)-4-Hydroxy-2,3,4,5-tetrahydrodipicolinate => 2,3,4,5-Tetrahydrodipicolinate. 2,3,4,5-Tetrahydrodipicolinate + NAD+ + H2O <=> (2S,4S)-4-Hydroxy-2,3,4,5-tetrahydrodipicolinate + NADH + H+ (R04198, EC 1.17.1.8). Catalysed by 4-hydroxy-tetrahydrodipicolinate reductase: ISF26_07830. Alternatively: 2,3,4,5-Tetrahydrodipicolinate + NADP+ + H2O <=> (2S,4S)-4-Hydroxy-2,3,4,5-tetrahydrodipicolinate + NADPH + H+ (R04199, EC 1.17.1.8). Catalysed by 4-hydroxy-tetrahydrodipicolinate reductase: ISF26_07830.
Step 5: 2,3,4,5-Tetrahydrodipicolinate <=> LL-2,6-Diaminoheptanedioate. LL-2,6-Diaminoheptanedioate + 2-Oxoglutarate <=> 2,3,4,5-Tetrahydrodipicolinate + L-Glutamate + H2O (R07613, EC 2.6.1.83). Catalysed by LL-diaminopimelate aminotransferase: dapL (ISF26_02590).
Step 6: LL-2,6-Diaminoheptanedioate <=> meso-2,6-Diaminoheptanedioate (R02735, EC 5.1.1.7). Catalysed by diaminopimelate epimerase: ISF26_17545.
Step 7: meso-2,6-Diaminoheptanedioate => L-Lysine. meso-2,6-Diaminoheptanedioate <=> L-Lysine + CO2 (R00451, EC 4.1.1.20). Catalysed by diaminopimelate decarboxylase: lysA (ISF26_07305).

Further reactions
  N-Succinyl-2-L-amino-6-oxoheptanedioate <=> N-Succinyl-LL-2,6-diaminoheptanedioate. N-Succinyl-LL-2,6-diaminoheptanedioate + 2-Oxoglutarate <=> N-Succinyl-2-L-amino-6-oxoheptanedioate + L-Glutamate (R04475, EC 2.6.1.17). Catalysed by acetylornithine/N-succinyldiaminopimelate aminotransferase: ISF26_16500.
  meso-2,6-Diaminoheptanedioate => UDP-N-acetylmuramoyl-L-alanyl-gamma-D-glutamyl-meso-2,6-diaminopimelate. ATP + UDP-N-acetylmuramoyl-L-alanyl-D-glutamate + meso-2,6-Diaminoheptanedioate <=> ADP + Orthophosphate + UDP-N-acetylmuramoyl-L-alanyl-gamma-D-glutamyl-meso-2,6-diaminopimelate (R02788, EC 6.3.2.13). Catalysed by UDP-N-acetylmuramoyl-L-alanyl-D-glutamate--2,6-diaminopimelate ligase: ISF26_20350.
  UDP-N-acetylmuramoyl-L-alanyl-gamma-D-glutamyl-meso-2,6-diaminopimelate => UDP-N-acetylmuramoyl-L-alanyl-D-glutamyl-6-carboxy-L-lysyl-D-alanyl-D-alanine. ATP + UDP-N-acetylmuramoyl-L-alanyl-gamma-D-glutamyl-meso-2,6-diaminopimelate + D-Alanyl-D-alanine <=> ADP + Orthophosphate + UDP-N-acetylmuramoyl-L-alanyl-D-glutamyl-6-carboxy-L-lysyl-D-alanyl-D-alanine (R04617, EC 6.3.2.10). Catalysed by UDP-N-acetylmuramoyl-tripeptide--D-alanyl-D-alanine ligase: ISF26_09385.
  L-Homoserine <=> L-Aspartate 4-semialdehyde. L-Homoserine + NAD+ <=> L-Aspartate 4-semialdehyde + NADH + H+ (R01773, EC 1.1.1.3). Catalysed by homoserine dehydrogenase: ISF26_19860.
  L-Homoserine <=> L-Aspartate 4-semialdehyde. L-Homoserine + NADP+ <=> L-Aspartate 4-semialdehyde + NADPH + H+ (R01775, EC 1.1.1.3). Catalysed by homoserine dehydrogenase: ISF26_19860.

Modules complete in this genome
  Lysine biosynthesis, DAP aminotransferase pathway, aspartate => lysine (M00527)
